A KEGG organism pathway
Organism: Trichogramma pretiosum (Eukaryotes > Animals > Insects > Hymenoptera)
Genes are placed on KEGG's reference pathway by orthology. The organism may not use every step.

Interactions and regulation (reference wiring, genes placed by orthology):
Key: -> activation, -| inhibition, => induced expression, =| repressed expression, --- binding, -+- dissociation, ..> indirect effect, -/- lost interaction, ... state change.
pAbp --- 106648551 [TOB]/106649772 [TOB]/106650379 [TOB]
pAbp -> PAN3 (binding/association)
pAbp -> Pop2 group (Pop2, 111693743 [CNOT7_8], 106653383 [CNOT7_8], 106656795 [CNOT7_8], 106653382 [CNOT7_8])

Genes:
Dcps (106655657): m7GpppX diphosphatase [K12584; EC 3.6.1.59]
Csl4 (106649618): exosome complex component CSL4 [K07573]
106653851: exosome complex component RRP4 [K03679]
Rrp40 (106655639): exosome complex component RRP40 [K03681]
106656469: exosome complex component RRP43-like [K12586]
106653713: exosome complex component RRP41 homolog [K12587]
Rrp42 (106653911): exosome complex exonuclease RRP42 [K12589]
Ski6 (106653570): exosome complex component RRP41-like [K11600]
Rrp46 (106653857): exosome complex component RRP46 [K12590]
Rrp45 (106653171): exosome complex component rrp45 [K03678]
Dis3 (106652126): exosome complex exonuclease RRP44 [K12585; EC 3.1.13.-]
106651580: exosome component 10-like [K12591; EC 3.1.13.-]
106658663: exosome component 10-like [K12591; EC 3.1.13.-]
106650428: nuclear nucleic acid-binding protein C1D-like [K12592]
Mpp6 (106650112): M-phase phosphoprotein 6 [K12593]
106658703: non-canonical poly(A) RNA polymerase PAPD5-like isoform X1 [K03514; EC 2.7.7.19]
Mtr4 (106654682): superkiller viralicidic activity 2-like 2 [K12598; EC 5.6.2.6]
tst (106650805): helicase SKI2W [K12599; EC 5.6.2.6]
106648392: tetratricopeptide repeat protein 37 [K12600]
106654207: WD repeat-containing protein 61 [K12602]
twin (106657073): CCR4-NOT transcription complex subunit 6-like isoform X1 [K12603; EC 3.1.13.4]
Not1 (106648950): CCR4-NOT transcription complex subunit 1 isoform X1 [K12604]
106648201: CCR4-NOT transcription complex subunit 2 isoform X1 [K12605]
Not3 (106656584): CCR4-NOT transcription complex subunit 3 isoform X1 [K12580]
Cnot4 (106657705): myb-like protein Q isoform X1 [K10643; EC 2.3.2.27]
111693743: poly(A) ribonuclease pop2-like [K12581]
106653383: CCR4-NOT transcription complex subunit 8-like [K12581]
106656795: poly(A) ribonuclease pop2-like [K12581]
Pop2 (106656934): CCR4-NOT transcription complex subunit 7 isoform X2 [K12581]
106653382: poly(A) ribonuclease pop2-like [K12581]
Rcd-1 (106652654): CCR4-NOT transcription complex subunit 9 isoform X1 [K12606]
Not10 (106659779): CCR4-NOT transcription complex subunit 10 [K12607]
106649380: ATP-dependent RNA helicase DHX36 [K14442; EC 5.6.2.6]
106656750: poly(A)-specific ribonuclease PARN-like isoform X2 [K01148; EC 3.1.13.4]
106648551: protein Tob1-like [K14443]
106649772: protein Tob1-like [K14443]
106650379: protein BTG3-like [K14443]
pAbp (106651368): polyadenylate-binding protein 4-like [K13126]
PAN3 (106654971): PAN2-PAN3 deadenylation complex subunit pan3 [K12572]
DCP1 (106656056): mRNA-decapping enzyme 1A [K12611; EC 3.-.-.-]
111693777: m7GpppN-mRNA hydrolase-like [K12613; EC 3.6.1.62]
DCP2 (106653444): m7GpppN-mRNA hydrolase [K12613; EC 3.6.1.62]
me31B (106649439): putative ATP-dependent RNA helicase me31b isoform X1 [K12614; EC 5.6.2.7]
Edc3 (106653184): enhancer of mRNA-decapping protein 3 [K12615]
Ge-1 (106659044): enhancer of mRNA-decapping protein 4 [K12616]
Patr-1 (106653419): protein PAT1 homolog 1 [K12617]
pcm (106652427): 5'-3' exoribonuclease 1 isoform X1 [K12618; EC 3.1.13.-]
Rat1 (106651838): 5'-3' exoribonuclease 2 homolog [K12619; EC 3.1.13.-]
LSm1 (106648870): U6 snRNA-associated Sm-like protein LSm1 [K12620]
106654834: U6 snRNA-associated Sm-like protein LSm2 [K12621]
LSm3 (106650058): U6 snRNA-associated Sm-like protein LSm3 [K12622]
106650141: U6 snRNA-associated Sm-like protein LSm4 [K12623]
106652778: U6 snRNA-associated Sm-like protein LSm5 [K12624]
106651850: U6 snRNA-associated Sm-like protein LSm6 [K12625]
LSm7 (106658869): U6 snRNA-associated Sm-like protein LSm7 [K12626]
106648382: U6 snRNA-associated Sm-like protein LSm8 [K12627]
111693870: enolase-like [K01689; EC 4.2.1.11]
Eno (106654088): enolase isoform X1 [K01689; EC 4.2.1.11]
PNPase (106651828): polyribonucleotide nucleotidyltransferase 1, mitochondrial [K00962; EC 2.7.7.8]
Pfk (106653752): ATP-dependent 6-phosphofructokinase isoform X1 [K00850; EC 2.7.1.11]
Hsc70-5 (106648979): heat shock 70 kDa protein cognate 5 [K04043]
Hsp60A (106652841): 60 kDa heat shock protein, mitochondrial [K04077; EC 5.6.1.7]

Name of this pathway: RNA degradation - Trichogramma pretiosum
KEGG pathway tpre03018
Class: Genetic Information Processing > Folding, sorting and degradation
